AGORA2 Bacteroides xylanisolvens ERR2221366: Starch and sucrose metabolism
Organism: Bacteroides xylanisolvens ERR2221366
12 reactions and 18 genes.

1. Amylomaltase (maltotriose) (AMALT1), EC 2.4.1.25
   Maltose + maltotriose → D-glucose + Maltotetraose  (cytosol)
   Genes: ERR2221366.contigs.RAST.CDS.3200

2. beta-glucosidase (methyl-alpha-D-glucoside) (MADGBG), EC 3.2.1.21
   H2O + alpha-Methyl-D-glucoside ⇌ D-glucose + methanol  (cytosol)
   Genes: ERR2221366.contigs.RAST.CDS.1556 or ERR2221366.contigs.RAST.CDS.4393 or ERR2221366.contigs.RAST.CDS.3996 or ERR2221366.contigs.RAST.CDS.1692 or ERR2221366.contigs.RAST.CDS.3975 or ERR2221366.contigs.RAST.CDS.5106 or ERR2221366.contigs.RAST.CDS.4394 or ERR2221366.contigs.RAST.CDS.4066 or ERR2221366.contigs.RAST.CDS.2268 or ERR2221366.contigs.RAST.CDS.5096

3. beta-glucosidase (MBDGBG), EC 3.2.1.21
   H2O + beta-Methylglucoside ⇌ D-glucose + methanol  (cytosol)
   Genes: ERR2221366.contigs.RAST.CDS.1556 or ERR2221366.contigs.RAST.CDS.4393 or ERR2221366.contigs.RAST.CDS.3996 or ERR2221366.contigs.RAST.CDS.3975 or ERR2221366.contigs.RAST.CDS.1692 or ERR2221366.contigs.RAST.CDS.4394 or ERR2221366.contigs.RAST.CDS.5106 or ERR2221366.contigs.RAST.CDS.4066 or ERR2221366.contigs.RAST.CDS.2268 or ERR2221366.contigs.RAST.CDS.5096

4. Amylomaltase (maltotetraose) (AMALT2), EC 2.4.1.25
   Maltose + Maltotetraose → D-glucose + maltopentaose  (cytosol)
   Genes: ERR2221366.contigs.RAST.CDS.3200

5. Amylomaltase (maltopentaose) (AMALT3), EC 2.4.1.25
   Maltose + maltopentaose → D-glucose + Maltohexaose  (cytosol)
   Genes: ERR2221366.contigs.RAST.CDS.3200

6. Amylomaltase (maltohexaose) (AMALT4), EC 2.4.1.25
   Maltose + Maltohexaose → D-glucose + maltoheptaose  (cytosol)
   Genes: ERR2221366.contigs.RAST.CDS.3200

7. 1,4-beta-D-Glucan glucohydrolase (BGLA), EC 3.2.1.21
   cellobiose + H2O → 2 D-glucose  (cytosol)
   Genes: ERR2221366.contigs.RAST.CDS.1556 or ERR2221366.contigs.RAST.CDS.1692 or ERR2221366.contigs.RAST.CDS.3975 or ERR2221366.contigs.RAST.CDS.3996 or ERR2221366.contigs.RAST.CDS.4393 or ERR2221366.contigs.RAST.CDS.4066 or ERR2221366.contigs.RAST.CDS.4394 or ERR2221366.contigs.RAST.CDS.5106 or ERR2221366.contigs.RAST.CDS.5096 or ERR2221366.contigs.RAST.CDS.2268

8. glycogen phosphorylase (GLCP)
   Glycogen + phosphate → D-Glucose 1-phosphate  (cytosol)
   Genes: ERR2221366.contigs.RAST.CDS.2603

9. Glucose-1-phosphate cytidylyltransferase (EC 2.7.7.33) (G1PCT)
   CTP + D-Glucose 1-phosphate + H+ ⇌ CDPglucose + Diphosphate  (cytosol)
   Genes: ERR2221366.contigs.RAST.CDS.5212 or ERR2221366.contigs.RAST.CDS.4329

10. Alpha-Glucosidase (MALT), EC 3.2.1.20
   H2O + Maltose → 2 D-glucose  (cytosol)
   Genes: ERR2221366.contigs.RAST.CDS.1298 or ERR2221366.contigs.RAST.CDS.683 or ERR2221366.contigs.RAST.CDS.3819

11. maltose O-acetyltransferase (MALTATr), EC 2.3.1.79
   Acetyl-CoA + Maltose ⇌ Acetyl-maltose + CoA  (cytosol)
   Genes: ERR2221366.contigs.RAST.CDS.788

12. Alpha, Alpha-Trehalase (TREH), EC 3.2.1.28
   H2O + Trehalose → 2 D-glucose  (cytosol)

Genes: ERR2221366.contigs.RAST.CDS.3200, ERR2221366.contigs.RAST.CDS.1556, ERR2221366.contigs.RAST.CDS.1692, ERR2221366.contigs.RAST.CDS.3975, ERR2221366.contigs.RAST.CDS.3996, ERR2221366.contigs.RAST.CDS.4393, ERR2221366.contigs.RAST.CDS.4066, ERR2221366.contigs.RAST.CDS.4394, ERR2221366.contigs.RAST.CDS.5106, ERR2221366.contigs.RAST.CDS.5096, ERR2221366.contigs.RAST.CDS.2268, ERR2221366.contigs.RAST.CDS.5212, ERR2221366.contigs.RAST.CDS.4329, ERR2221366.contigs.RAST.CDS.2603, ERR2221366.contigs.RAST.CDS.1298, ERR2221366.contigs.RAST.CDS.683, ERR2221366.contigs.RAST.CDS.3819, ERR2221366.contigs.RAST.CDS.788